# Cyanoamino acid metabolism - Halioglobus maricola
KEGG pathway halc00460
Organism: Halioglobus maricola (Prokaryotes > Bacteria > other Gammaproteobacteria > Halioglobus)
Projected from a reference pathway through KEGG orthologs, so not all of it need apply to this organism.
Class: Metabolism > Metabolism of other amino acids

[Reactions]
  L-Asparagine => L-Aspartate. L-Asparagine + H2O <=> L-Aspartate + Ammonia (R00485, EC 3.5.1.1). Catalysed by L-asparaginase: EY643_08730, EY643_17085; L-asparaginase / beta-aspartyl-peptidase: EY643_07200.
  3-Cyano-L-alanine => gamma-Glutamyl-beta-cyanoalanine. 3-Cyano-L-alanine + L-Glutamate <=> gamma-Glutamyl-beta-cyanoalanine + H2O (R03970, EC 2.3.2.2). Catalysed by gamma-glutamyltranspeptidase / glutathione hydrolase: ggt (EY643_03450), EY643_09600, ggt (EY643_17995).
  3-Aminopropiononitrile => gamma-Glutamyl-beta-aminopropiononitrile. 3-Aminopropiononitrile + L-Glutamate <=> gamma-Glutamyl-beta-aminopropiononitrile + H2O (R03971, EC 2.3.2.2). Catalysed by gamma-glutamyltranspeptidase / glutathione hydrolase: ggt, EY643_09600.
  Dhurrin => (S)-4-Hydroxymandelonitrile. Dhurrin + H2O <=> (S)-4-Hydroxymandelonitrile + beta-D-Glucose (R10035, EC 3.2.1.21). Catalysed by beta-glucosidase: EY643_08850; beta-glucosidase: EY643_07135.
  Glycine <=> L-Serine. 5,10-Methylenetetrahydrofolate + Glycine + H2O <=> Tetrahydrofolate + L-Serine (R00945, EC 2.1.2.1). Catalysed by glycine hydroxymethyltransferase: EY643_02805.
  Prunasin => Mandelonitrile. Prunasin + H2O <=> Mandelonitrile + D-Glucose (R02558, EC 3.2.1.21). Catalysed by beta-glucosidase: EY643_08850; beta-glucosidase: EY643_07135.
  Amygdalin => Prunasin. Prunasin + D-Glucose <=> Amygdalin + H2O (R02985, EC 3.2.1.21). Catalysed by beta-glucosidase: EY643_08850; beta-glucosidase: EY643_07135.
  Lotaustralin => (2R)-2-Hydroxy-2-methylbutanenitrile. Lotaustralin + H2O <=> (2R)-2-Hydroxy-2-methylbutanenitrile + beta-D-Glucose (R10039, EC 3.2.1.21). Catalysed by beta-glucosidase: EY643_08850; beta-glucosidase: EY643_07135.
  Linamarin => Acetone cyanohydrin. Linamarin + H2O <=> Acetone cyanohydrin + beta-D-Glucose (R10040, EC 3.2.1.21). Catalysed by beta-glucosidase: EY643_08850; beta-glucosidase: EY643_07135.
